Pathway: Biosynthesis of various plant secondary metabolites - Edaphobacter paludis
KEGG pathway epl00999
Organism: Edaphobacter paludis (Prokaryotes > Bacteria > Acidobacteriota > Edaphobacter)
Genes are placed on KEGG's reference pathway by orthology. The organism may not use every step.
Only part of this genome's gene assignments is listed here.
Class: Metabolism > Biosynthesis of other secondary metabolites

## Reactions
  L-Methionine => S-Adenosyl-L-methionine. Orthophosphate + Diphosphate + S-Adenosyl-L-methionine <=> ATP + L-Methionine + H2O (R00177, EC 2.5.1.6). Catalysed by S-adenosylmethionine synthetase: metK (P4G45_13585).
  cis-beta-D-Glucosyl-2-hydroxycinnamate => cis-2-Hydroxycinnamate. cis-beta-D-Glucosyl-2-hydroxycinnamate + H2O <=> cis-2-Hydroxycinnamate + D-Glucose (R04998, EC 3.2.1.21). Catalysed by beta-glucosidase: P4G45_01450, bglX (P4G45_04595), P4G45_12270.
  3-Dehydroshikimate => 3,5-Dehydroshikimate. 3-Dehydroshikimate + NADP+ <=> 3,5-Dehydroshikimate + NADPH + H+ (R12885, EC 1.1.1.25). Catalysed by shikimate dehydrogenase: aroE (P4G45_03935).
